serotonin degradation in Dictyota dichotoma
Subsystem of 16bestgem Dictyota dichotoma MALE, a genome-scale metabolic model of Dictyota dichotoma. It holds 6 reactions and 31 genes.

1. serotonin sulfotransferase
   serotonin + 3'-phosphoadenylyl-sulfate -> adenosine 3',5'-bisphosphate + serotonin O-sulfate + H+  (cytosol)
   Genes: D_dichotoma_M_contig3062_10606_1 and D_dichotoma_M_contig1701_4788_1 and D_dichotoma_M_contig628_17183_1

2. 5-Hydroxytryptamine:oxygen
   serotonin + dioxygen + H2O -> 5-hydroxyindole acetaldehyde + ammonium + hydrogen peroxide  (cytosol)
   Genes: D_dichotoma_M_contig688_17750_1

3. 5-Hydroxyindoleacetaldehyde:NAD+ oxidoreductase
   5-hydroxyindole acetaldehyde + NAD+ + H2O -> 5-hydroxyindole acetate + NADH + 2 H+  (cytosol)
   Genes: (D_dichotoma_M_contig1301_2343_1) or (D_dichotoma_M_contig1190_1543_1) or (D_dichotoma_M_contig510_15497_1 and D_dichotoma_M_contig4100_13431_1) or (D_dichotoma_M_contig1443_3251_1) or (D_dichotoma_M_contig1089_759_1) or (D_dichotoma_M_contig4100_13431_1) or (D_dichotoma_M_contig510_15497_1) or (D_dichotoma_M_contig66_17524_1) or (D_dichotoma_M_contig471_14704_1) or (D_dichotoma_M_contig945_20169_1)

4. 5-hydroxytryptophol dehydrogenase
   5-hydroxyindole acetaldehyde + NADH + H+ -> 5-hydroxytryptophol + NAD+  (cytosol)
   Genes: (D_dichotoma_M_contig33_11332_1) or (D_dichotoma_M_contig1493_3534_1) or (D_dichotoma_M_contig871_19487_1)

5. 5-hydroxytryptophol sulfotransferase
   5-hydroxytryptophol + 3'-phosphoadenylyl-sulfate -> adenosine 3',5'-bisphosphate + H+ + 5-hydroxytryptophol sulfate  (cytosol)
   Genes: D_dichotoma_M_contig3062_10606_1 and D_dichotoma_M_contig1701_4788_1 and D_dichotoma_M_contig628_17183_1

6. 5-hydroxytryptophol UDP-glucuronosyltransferase
   UDP-α-D-glucuronate + 5-hydroxytryptophol -> 5-hydroxytryptophol glucuronide + UDP + H+  (cytosol)
   Genes: (D_dichotoma_M_contig909_19819_1) or (D_dichotoma_M_contig348_11794_1 and D_dichotoma_M_contig348_11795_1) or (D_dichotoma_M_contig2143_7071_1) or (D_dichotoma_M_contig10_52_1) or (D_dichotoma_M_contig625_17148_1) or (D_dichotoma_M_contig1979_6137_1) or (D_dichotoma_M_contig465_14595_1) or (D_dichotoma_M_contig348_11794_1) or (D_dichotoma_M_contig1597_4139_1 and D_dichotoma_M_contig743_18277_1 and D_dichotoma_M_contig2492_8556_1 and D_dichotoma_M_contig720_18103_1) or (D_dichotoma_M_contig2143_7069_1) or (D_dichotoma_M_contig556_16267_1) or (D_dichotoma_M_contig914_19891_1)

Genes: D_dichotoma_M_contig3062_10606_1, D_dichotoma_M_contig1701_4788_1, D_dichotoma_M_contig628_17183_1, D_dichotoma_M_contig688_17750_1, D_dichotoma_M_contig1301_2343_1, D_dichotoma_M_contig1190_1543_1, D_dichotoma_M_contig510_15497_1, D_dichotoma_M_contig4100_13431_1, D_dichotoma_M_contig1443_3251_1, D_dichotoma_M_contig1089_759_1, D_dichotoma_M_contig66_17524_1, D_dichotoma_M_contig471_14704_1, D_dichotoma_M_contig945_20169_1, D_dichotoma_M_contig33_11332_1, D_dichotoma_M_contig1493_3534_1, D_dichotoma_M_contig871_19487_1, D_dichotoma_M_contig909_19819_1, D_dichotoma_M_contig348_11794_1, D_dichotoma_M_contig348_11795_1, D_dichotoma_M_contig2143_7071_1, D_dichotoma_M_contig10_52_1, D_dichotoma_M_contig625_17148_1, D_dichotoma_M_contig1979_6137_1, D_dichotoma_M_contig465_14595_1, D_dichotoma_M_contig1597_4139_1, D_dichotoma_M_contig743_18277_1, D_dichotoma_M_contig2492_8556_1, D_dichotoma_M_contig720_18103_1, D_dichotoma_M_contig2143_7069_1, D_dichotoma_M_contig556_16267_1, D_dichotoma_M_contig914_19891_1